L-cysteine biosynthesis in Novosphingobium mathurense

Class: Amino-acid biosynthesis. Proteins placed by automatic annotation (unreviewed entries).

Sub-pathway: L-cysteine from L-serine
Step 2 of 2: cysteine synthase (EC 2.5.1.47). Genes: SAMN06295987_101737 (A0A1U6GX06)
  O-acetyl-L-serine + hydrogen sulfide = L-cysteine + acetate [RHEA:14829]
